LOC107770237 targets (part 1 of 2)
Nicotiana tabacum, PlantRegMap

Genes with the motif in their promoter (1952):
ccmC, LOC107758927, LOC107758960, LOC107759003, LOC107759054, LOC107759056, LOC107759065, LOC107759105, LOC107759166, LOC107759299, LOC107759322, LOC107759335, LOC107759353, LOC107759376, LOC107759378, LOC107759397, LOC107759434, LOC107759446, LOC107759498, LOC107759587, LOC107759589, LOC107759602, LOC107759605, LOC107759606, LOC107759685,
LOC107759691, LOC107759738, LOC107759743, LOC107759762, LOC107759796, LOC107759866, LOC107759935, LOC107760010, LOC107760057, LOC107760086, LOC107760099, LOC107760102, LOC107760208, LOC107760224, LOC107760233, LOC107760242, LOC107760275, LOC107760288, LOC107760328, LOC107760372, LOC107760379, LOC107760467, LOC107760599, LOC107760701, LOC107760736,
LOC107760746, LOC107760822, LOC107760833, LOC107760876, LOC107760984, LOC107761064, LOC107761073, LOC107761077, LOC107761272, LOC107761306, LOC107761380, LOC107761455, LOC107761467, LOC107761513, LOC107761524, LOC107761538, LOC107761616, LOC107761685, LOC107761724, LOC107761737, LOC107761768, LOC107761881, LOC107761955, LOC107761975, LOC107762025,
LOC107762069, LOC107762077, LOC107762146, LOC107762202, LOC107762245, LOC107762264, LOC107762412, LOC107762432, LOC107762616, LOC107762630, LOC107762661, LOC107762741, LOC107762769, LOC107762790, LOC107762884, LOC107762915, LOC107762968, LOC107763039, LOC107763065, LOC107763087, LOC107763120, LOC107763121, LOC107763193, LOC107763197, LOC107763378,
LOC107763476, LOC107763558, LOC107763641, LOC107763660, LOC107763768, LOC107763843, LOC107763871, LOC107763881, LOC107763890, LOC107763913, LOC107763964, LOC107763974, LOC107763975, LOC107764016, LOC107764122, LOC107764139, LOC107764373, LOC107764380, LOC107764381, LOC107764592, LOC107764693, LOC107764695, LOC107764989, LOC107765012, LOC107765049,
LOC107765051, LOC107765093, LOC107765133, LOC107765171, LOC107765262, LOC107765272, LOC107765285, LOC107765352, LOC107765382, LOC107765402, LOC107765540, LOC107765558, LOC107765590, LOC107765627, LOC107765649, LOC107765676, LOC107765688, LOC107765696, LOC107765702, LOC107765833, LOC107765861, LOC107765888, LOC107765889, LOC107765905, LOC107765911,
LOC107765912, LOC107765925, LOC107765948, LOC107765958, LOC107766031, LOC107766206, LOC107766267, LOC107766273, LOC107766352, LOC107766369, LOC107766393, LOC107766417, LOC107766523, LOC107766550, LOC107766594, LOC107766725, LOC107766809, LOC107766965, LOC107767023, LOC107767077, LOC107767087, LOC107767092, LOC107767128, LOC107767130, LOC107767383,
LOC107767384, LOC107767451, LOC107767476, LOC107767535, LOC107767546, LOC107767559, LOC107767581, LOC107767591, LOC107767634, LOC107767652, LOC107767656, LOC107767688, LOC107767693, LOC107767703, LOC107767742, LOC107767779, LOC107767801, LOC107767808, LOC107767809, LOC107767821, LOC107767881, LOC107767894, LOC107767913, LOC107767921, LOC107767978,
LOC107767991, LOC107768010, LOC107768022, LOC107768100, LOC107768114, LOC107768116, LOC107768146, LOC107768152, LOC107768154, LOC107768222, LOC107768243, LOC107768270, LOC107768279, LOC107768326, LOC107768348, LOC107768365, LOC107768378, LOC107768379, LOC107768388, LOC107768397, LOC107768441, LOC107768450, LOC107768536, LOC107768584, LOC107768641,
LOC107768656, LOC107768667, LOC107768729, LOC107768752, LOC107768757, LOC107768793, LOC107768838, LOC107768847, LOC107768852, LOC107768871, LOC107768886, LOC107768933, LOC107768955, LOC107768956, LOC107768997, LOC107769025, LOC107769065, LOC107769121, LOC107769129, LOC107769134, LOC107769143, LOC107769167, LOC107769179, LOC107769200, LOC107769211,
LOC107769234, LOC107769411, LOC107769457, LOC107769611, LOC107769667, LOC107769670, LOC107769727, LOC107769831, LOC107769833, LOC107769836, LOC107769844, LOC107769866, LOC107769868, LOC107769883, LOC107769895, LOC107769919, LOC107769948, LOC107770002, LOC107770027, LOC107770117, LOC107770119, LOC107770175, LOC107770224, LOC107770225, LOC107770226,
LOC107770231, LOC107770289, LOC107770294, LOC107770364, LOC107770408, LOC107770447, LOC107770481, LOC107770504, LOC107770508, LOC107770573, LOC107770578, LOC107770685, LOC107770744, LOC107770757, LOC107770874, LOC107770875, LOC107770906, LOC107770921, LOC107770940, LOC107770946, LOC107770958, LOC107771055, LOC107771063, LOC107771069, LOC107771086,
LOC107771271, LOC107771316, LOC107771390, LOC107771417, LOC107771451, LOC107771480, LOC107771498, LOC107771549, LOC107771557, LOC107771589, LOC107771642, LOC107771725, LOC107771767, LOC107771792, LOC107771915, LOC107771920, LOC107771944, LOC107771952, LOC107772041, LOC107772071, LOC107772082, LOC107772146, LOC107772180, LOC107772280, LOC107772299,
LOC107772343, LOC107772444, LOC107772575, LOC107772606, LOC107772647, LOC107772660, LOC107772672, LOC107772801, LOC107772870, LOC107772918, LOC107773003, LOC107773068, LOC107773090, LOC107773176, LOC107773211, LOC107773221, LOC107773225, LOC107773231, LOC107773263, LOC107773340, LOC107773382, LOC107773478, LOC107773494, LOC107773639, LOC107773755,
LOC107773768, LOC107773783, LOC107773919, LOC107774064, LOC107774068, LOC107774089, LOC107774094, LOC107774176, LOC107774196, LOC107774225, LOC107774247, LOC107774274, LOC107774277, LOC107774286, LOC107774394, LOC107774401, LOC107774439, LOC107774445, LOC107774496, LOC107774572, LOC107774582, LOC107774682, LOC107774730, LOC107774739, LOC107774740,
LOC107774784, LOC107774788, LOC107774806, LOC107774825, LOC107774853, LOC107774857, LOC107774898, LOC107774908, LOC107774946, LOC107774964, LOC107774981, LOC107774991, LOC107775006, LOC107775038, LOC107775060, LOC107775156, LOC107775231, LOC107775251, LOC107775343, LOC107775363, LOC107775379, LOC107775388, LOC107775410, LOC107775413, LOC107775534,
LOC107775540, LOC107775562, LOC107775605, LOC107775622, LOC107775643, LOC107775732, LOC107775761, LOC107775836, LOC107775866, LOC107775939, LOC107775992, LOC107776023, LOC107776025, LOC107776103, LOC107776126, LOC107776306, LOC107776308, LOC107776315, LOC107776364, LOC107776446, LOC107776449, LOC107776479, LOC107776497, LOC107776506, LOC107776518,
LOC107776578, LOC107776585, LOC107776590, LOC107776645, LOC107776647, LOC107776698, LOC107776731, LOC107776732, LOC107776788, LOC107776793, LOC107776794, LOC107776826, LOC107776871, LOC107776905, LOC107777101, LOC107777102, LOC107777110, LOC107777130, LOC107777163, LOC107777176, LOC107777182, LOC107777193, LOC107777300, LOC107777344, LOC107777354,
LOC107777432, LOC107777466, LOC107777532, LOC107777591, LOC107777632, LOC107777665, LOC107777717, LOC107777796, LOC107777809, LOC107777834, LOC107777867, LOC107777905, LOC107777909, LOC107777964, LOC107777983, LOC107778020, LOC107778083, LOC107778136, LOC107778198, LOC107778212, LOC107778235, LOC107778247, LOC107778298, LOC107778338, LOC107778550,
LOC107778551, LOC107778560, LOC107778588, LOC107778591, LOC107778615, LOC107778629, LOC107778679, LOC107778716, LOC107778731, LOC107778732, LOC107778774, LOC107778850, LOC107778873, LOC107778920, LOC107779048, LOC107779058, LOC107779102, LOC107779151, LOC107779152, LOC107779201, LOC107779202, LOC107779208, LOC107779214, LOC107779291, LOC107779293,
LOC107779349, LOC107779419, LOC107779434, LOC107779441, LOC107779464, LOC107779487, LOC107779559, LOC107779564, LOC107779718, LOC107779733, LOC107779757, LOC107779805, LOC107779814, LOC107779821, LOC107779844, LOC107779861, LOC107779863, LOC107779868, LOC107779947, LOC107779994, LOC107780054, LOC107780182, LOC107780227, LOC107780272, LOC107780343,
LOC107780349, LOC107780365, LOC107780422, LOC107780453, LOC107780459, LOC107780506, LOC107780521, LOC107780533, LOC107780536, LOC107780565, LOC107780582, LOC107780585, LOC107780594, LOC107780610, LOC107780612, LOC107780622, LOC107780623, LOC107780658, LOC107780731, LOC107780756, LOC107780767, LOC107780815, LOC107780816, LOC107780854, LOC107780880,
LOC107780885, LOC107780988, LOC107781067, LOC107781072, LOC107781079, LOC107781082, LOC107781093, LOC107781227, LOC107781249, LOC107781261, LOC107781282, LOC107781287, LOC107781311, LOC107781321, LOC107781347, LOC107781372, LOC107781388, LOC107781396, LOC107781408, LOC107781433, LOC107781456, LOC107781459, LOC107781463, LOC107781464, LOC107781472,
LOC107781570, LOC107781572, LOC107781577, LOC107781588, LOC107781591, LOC107781615, LOC107781632, LOC107781650, LOC107781668, LOC107781700, LOC107781876, LOC107781892, LOC107781920, LOC107781944, LOC107782018, LOC107782055, LOC107782061, LOC107782142, LOC107782169, LOC107782173, LOC107782188, LOC107782235, LOC107782302, LOC107782400, LOC107782435,
LOC107782514, LOC107782560, LOC107782735, LOC107782848, LOC107782924, LOC107783095, LOC107783127, LOC107783150, LOC107783207, LOC107783353, LOC107783358, LOC107783392, LOC107783525, LOC107783529, LOC107783531, LOC107783543, LOC107783570, LOC107783585, LOC107783593, LOC107783731, LOC107783747, LOC107783750, LOC107783779, LOC107783811, LOC107783856,
LOC107783905, LOC107783958, LOC107784031, LOC107784075, LOC107784137, LOC107784155, LOC107784310, LOC107784358, LOC107784370, LOC107784387, LOC107784395, LOC107784413, LOC107784428, LOC107784486, LOC107784525, LOC107784564, LOC107784565, LOC107784612, LOC107784632, LOC107784633, LOC107784639, LOC107784677, LOC107784800, LOC107784880, LOC107784889,
LOC107784928, LOC107785023, LOC107785187, LOC107785216, LOC107785253, LOC107785263, LOC107785353, LOC107785469, LOC107785530, LOC107785555, LOC107785697, LOC107785702, LOC107785727, LOC107785772, LOC107785794, LOC107785807, LOC107785868, LOC107785967, LOC107786037, LOC107786098, LOC107786170, LOC107786172, LOC107786300, LOC107786326, LOC107786361,
LOC107786411, LOC107786437, LOC107786472, LOC107786501, LOC107786544, LOC107786554, LOC107786555, LOC107786568, LOC107786620, LOC107786643, LOC107786679, LOC107786717, LOC107786817, LOC107786911, LOC107786949, LOC107787012, LOC107787048, LOC107787062, LOC107787063, LOC107787071, LOC107787082, LOC107787090, LOC107787111, LOC107787112, LOC107787139,
LOC107787246, LOC107787275, LOC107787327, LOC107787350, LOC107787390, LOC107787398, LOC107787399, LOC107787440, LOC107787489, LOC107787525, LOC107787643, LOC107787647, LOC107787662, LOC107787675, LOC107787700, LOC107787759, LOC107787844, LOC107787913, LOC107787947, LOC107787977, LOC107788028, LOC107788036, LOC107788052, LOC107788068, LOC107788124,
LOC107788161, LOC107788162, LOC107788338, LOC107788370, LOC107788461, LOC107788512, LOC107788524, LOC107788564, LOC107788571, LOC107788605, LOC107788635, LOC107788656, LOC107788680, LOC107788691, LOC107788726, LOC107788753, LOC107788779, LOC107788781, LOC107788834, LOC107788854, LOC107788878, LOC107788927, LOC107788931, LOC107788965, LOC107789029,
LOC107789083, LOC107789085, LOC107789117, LOC107789142, LOC107789234, LOC107789243, LOC107789246, LOC107789317, LOC107789328, LOC107789345, LOC107789437, LOC107789473, LOC107789501, LOC107789557, LOC107789581, LOC107789586, LOC107789602, LOC107789611, LOC107789642, LOC107789681, LOC107789704, LOC107789724, LOC107789763, LOC107789766, LOC107789776,
LOC107789802, LOC107789820, LOC107789858, LOC107789875, LOC107789885, LOC107789899, LOC107789932, LOC107789964, LOC107789978, LOC107790000, LOC107790018, LOC107790066, LOC107790137, LOC107790165, LOC107790206, LOC107790264, LOC107790267, LOC107790329, LOC107790355, LOC107790357, LOC107790397, LOC107790400, LOC107790407, LOC107790415, LOC107790474,
LOC107790477, LOC107790516, LOC107790580, LOC107790593, LOC107790598, LOC107790614, LOC107790748, LOC107790835, LOC107790886, LOC107790894, LOC107790902, LOC107790940, LOC107790997, LOC107791144, LOC107791156, LOC107791182, LOC107791216, LOC107791224, LOC107791228, LOC107791258, LOC107791328, LOC107791367, LOC107791374, LOC107791387, LOC107791391,
LOC107791465, LOC107791493, LOC107791607, LOC107791774, LOC107791836, LOC107791843, LOC107791857, LOC107791867, LOC107791885, LOC107791948, LOC107792009, LOC107792191, LOC107792197, LOC107792219, LOC107792311, LOC107792373, LOC107792385, LOC107792445, LOC107792517, LOC107792524, LOC107792534, LOC107792568, LOC107792577, LOC107792681, LOC107792705,
LOC107792792, LOC107792847, LOC107792866, LOC107792869, LOC107792899, LOC107792967, LOC107793047, LOC107793069, LOC107793087, LOC107793109, LOC107793168, LOC107793200, LOC107793204, LOC107793212, LOC107793277, LOC107793346, LOC107793354, LOC107793356, LOC107793427, LOC107793460, LOC107793520, LOC107793521, LOC107793587, LOC107793712, LOC107793740,
LOC107793744, LOC107793780, LOC107793975, LOC107793994, LOC107794078, LOC107794101, LOC107794122, LOC107794156, LOC107794163, LOC107794175, LOC107794193, LOC107794236, LOC107794244, LOC107794246, LOC107794367, LOC107794411, LOC107794458, LOC107794460, LOC107794478, LOC107794487, LOC107794520, LOC107794581, LOC107794701, LOC107794993, LOC107795049,
LOC107795059, LOC107795091, LOC107795092, LOC107795098, LOC107795120, LOC107795310, LOC107795343, LOC107795443, LOC107795459, LOC107795518, LOC107795564, LOC107795656, LOC107795686, LOC107795756, LOC107795762, LOC107795855, LOC107795858, LOC107795869, LOC107795885, LOC107795918, LOC107795963, LOC107796045, LOC107796122, LOC107796166, LOC107796172,
LOC107796194, LOC107796196, LOC107796198, LOC107796244, LOC107796267, LOC107796276, LOC107796324, LOC107796354, LOC107796367, LOC107796421, LOC107796426, LOC107796505, LOC107796523, LOC107796551, LOC107796575, LOC107796584, LOC107796593, LOC107796625, LOC107796639, LOC107796705, LOC107796731, LOC107796736, LOC107796837, LOC107796920, LOC107796932,
LOC107796939, LOC107796954, LOC107796968, LOC107796981, LOC107796989, LOC107797035, LOC107797144, LOC107797146, LOC107797147, LOC107797148, LOC107797215, LOC107797218, LOC107797220, LOC107797414, LOC107797467, LOC107797557, LOC107797580, LOC107797592, LOC107797608, LOC107797617, LOC107797628, LOC107797652, LOC107797656, LOC107797669, LOC107797670
